Pentose phosphate pathway in Berryella intestinalis 68-1-3

Genome GCF_000814825.1 (Actinomycetota); 4 of 8 orthologous groups present.

- Pgl, 6-phosphogluconolactonase (COG0363; EC 3.1.1.31): JI75_RS06400 (WP_039689633.1, 242 aa)
  6-phospho-D-glucono-1,5-lactone + H2O = 6-phospho-D-gluconate + H(+)
- Rpe, Ribulose-5-phosphate 3-epimerase (COG0036; EC 5.1.3.1): JI75_RS03125 (WP_039688693.1, 232 aa)
  D-ribulose 5-phosphate = D-xylulose 5-phosphate
- RpiB, Ribose 5-phosphate isomerase B (COG0698; EC 5.3.1.6): JI75_RS01215 (WP_039688114.1, 144 aa)
  aldehydo-D-ribose 5-phosphate = D-ribulose 5-phosphate
- TalB, Transaldolase (COG0176; EC 2.2.1.2): JI75_RS01590 (WP_039688222.1, 226 aa)
  D-sedoheptulose 7-phosphate + D-glyceraldehyde 3-phosphate = D-erythrose 4-phosphate + beta-D-fructose 6-phosphate
Not found in this genome: Zwf (COG0364), Gnd (COG0362), RpiA (COG0120), TktA (COG0021)
